Organism: Caloramator mitchellensis. Proteins placed by automatic annotation (unreviewed entries).

Sub-pathway: acetyl-CoA from acetate
Step 1 of 2: acetate kinase (EC 2.7.2.1). Genes: ackA (ABG79_01136, A0A0R3K230)
  acetate + ATP = acetyl phosphate + ADP [RHEA:11352]

Pathway: acetyl-CoA biosynthesis (metabolic intermediate biosynthesis) in Caloramator mitchellensis.
